Target: SIGLEC5
Organism: Homo sapiens
Evidence: text mining, prediction, high-throughput screens or automatic expansion of pathway diagrams; not curated as such by hand
Identifier: O15389
Protein name: Sialic acid-binding Ig-like lectin 5

Text-mined or predicted regulation:
1. Transcription factors without a cited paper, each regulates transcription of SIGLEC5: CTCF, EGR1, FOXA1, STAT1, TFAP2C, TP53 [PAZAR, DoRothEA confidence D]